AMP biosynthesis via de novo pathway in Methylocystis parvus

Class: Purine metabolism. Proteins placed by automatic annotation (unreviewed entries).

Sub-pathway: AMP from IMP
Step 1 of 2: adenylosuccinate synthase (EC 6.3.4.4). Genes: purA (F7D14_14005, A0A6B8M0X0)
  IMP + L-aspartate + GTP = N(6)-(1,2-dicarboxyethyl)-AMP + GDP + phosphate + 2 H(+) [RHEA:15753]
Step 2 of 2: adenylosuccinate lyase (EC 4.3.2.2). Genes: F7D14_02925 (A0A6B8M2H5)
  N(6)-(1,2-dicarboxyethyl)-AMP = fumarate + AMP [RHEA:16853]
  (2S)-2-[5-amino-1-(5-phospho-beta-D-ribosyl)imidazole-4-carboxamido]succinate = 5-amino-1-(5-phospho-beta-D-ribosyl)imidazole-4-carboxamide + fumarate [RHEA:23920]
